Protoheme biosynthesis in Taeniopygia guttata

Class: Porphyrin-containing compound metabolism. Proteins placed by automatic annotation (unreviewed entries).

Sub-pathway: protoheme from protoporphyrin-IX
Step 1 of 1: protoporphyrin ferrochelatase (EC 4.98.1.1). Genes: LOC116806605 (A0A674GAJ8)
  heme b + 2 H(+) = protoporphyrin IX + Fe(2+) [RHEA:22584]
